Transport in Corallococcus macrosporus
Subsystem of KBase model GCF_000219105.1, a genome-scale metabolic model of Corallococcus macrosporus. It holds 49 reactions and 49 genes.
The model file names no subsystems; reactions are grouped by the subsystem or pathway that their identifiers have in BiGG, VMH, KEGG or MetaCyc, so a group may be only a fragment of its pathway.

- H2O [cytosol] + ATP [cytosol] + Pb [cytosol] => ADP [cytosol] + Phosphate [cytosol] + H+ [cytosol] + Pb [extracellular space]. Lead (Pb+2) ABC transporter, encoded by LILAB_RS03715 and LILAB_RS35870 and LILAB_RS29055 and LILAB_RS00120 and LILAB_RS14810.
- H2O [cytosol] + ATP [cytosol] + L-alanylglycine [extracellular space] => ADP [cytosol] + Phosphate [cytosol] + H+ [cytosol] + L-alanylglycine [cytosol]. oligopeptide-transporting ATPase (EC 3.6.3.23, 3.A.1.5.-), encoded by LILAB_RS30750 or LILAB_RS17555 or LILAB_RS30755 or LILAB_RS14020 or (LILAB_RS17545 and LILAB_RS33365).
- H2O [cytosol] + ATP [cytosol] + ala-L-Thr-L [extracellular space] => ADP [cytosol] + Phosphate [cytosol] + H+ [cytosol] + ala-L-Thr-L [cytosol]. Dipeptide transport via ABC system (ala-thr) (EC 3.A.1.5.-), encoded by LILAB_RS30750 or LILAB_RS17555 or LILAB_RS30755 or LILAB_RS14020 or (LILAB_RS17545 and LILAB_RS33365).
- PPi [cytosol] + H+ [cytosol] => PPi [extracellular space] + H+ [extracellular space]. phosphate ABC transporter permease protein, encoded by LILAB_RS18745.
- H2O [cytosol] + ATP [cytosol] + ala-L-glu-L [extracellular space] => ADP [cytosol] + Phosphate [cytosol] + H+ [cytosol] + ala-L-glu-L [cytosol]. Dipeptide transport via ABC system (ala-glu) (EC 3.A.1.5.-), encoded by LILAB_RS30750 or LILAB_RS17555 or LILAB_RS30755 or LILAB_RS14020 or (LILAB_RS17545 and LILAB_RS33365).
- Phosphoenolpyruvate [cytosol] + Salicin [extracellular space] <=> Pyruvate [cytosol] + Salicin-6P [cytosol]. salicin transport via PEP:Pyr PTS, encoded by LILAB_RS13570 and LILAB_RS13565.
- H+ [extracellular space] + Glycerol-3-phosphate [extracellular space] <=> H+ [cytosol] + Glycerol-3-phosphate [cytosol]. glycerol-3-phosphate transport in via proton symport, encoded by LILAB_RS20600.
- H2O [cytosol] + ATP [cytosol] + Cys-Gly [extracellular space] => ADP [cytosol] + Phosphate [cytosol] + H+ [cytosol] + Cys-Gly [cytosol]. oligopeptide-transporting ATPase (EC 3.6.3.23, 3.A.1.5.-), encoded by LILAB_RS30750 or LILAB_RS17555 or LILAB_RS30755 or LILAB_RS14020 or (LILAB_RS17545 and LILAB_RS33365).
- NH3 [extracellular space] <=> NH3 [cytosol]. Ammonia transport via diffusion, encoded by LILAB_RS15235.
- H2O [cytosol] + ATP [cytosol] + Gly-Met [extracellular space] => ADP [cytosol] + Phosphate [cytosol] + H+ [cytosol] + Gly-Met [cytosol]. oligopeptide-transporting ATPase (EC 3.6.3.23, 3.A.1.5.-), encoded by LILAB_RS30750 or LILAB_RS17555 or LILAB_RS30755 or LILAB_RS14020 or (LILAB_RS17545 and LILAB_RS33365).
- 0.5 O2 [cytosol] + 2.5 H+ [cytosol] + Ubiquinol-8 [cytosol] => H2O [cytosol] + 2.5 H+ [extracellular space] + Ubiquinone-8 [cytosol]. cytochrome oxidase bo3 (ubiquinol-8: 2.5 protons), encoded by (LILAB_RS11670 and LILAB_RS11665) or LILAB_RS03205 or LILAB_RS29740.
- H2O [cytosol] + ATP [cytosol] + ala-L-asp-L [extracellular space] => ADP [cytosol] + Phosphate [cytosol] + H+ [cytosol] + ala-L-asp-L [cytosol]. oligopeptide-transporting ATPase (EC 3.6.3.23, 3.A.1.5.-), encoded by LILAB_RS30750 or LILAB_RS17555 or LILAB_RS30755 or LILAB_RS14020 or (LILAB_RS17545 and LILAB_RS33365).
- H2O [cytosol] + ATP [cytosol] + Gly-Phe [extracellular space] => ADP [cytosol] + Phosphate [cytosol] + H+ [cytosol] + Gly-Phe [cytosol]. Gly-Phe ABC transporters (EC 3.A.1.5.-), encoded by LILAB_RS30750 or LILAB_RS17555 or LILAB_RS30755 or LILAB_RS14020 or (LILAB_RS17545 and LILAB_RS33365).
- H2O [cytosol] + ATP [cytosol] + Butyro-betaine [extracellular space] => ADP [cytosol] + Phosphate [cytosol] + H+ [cytosol] + Butyro-betaine [cytosol]. Butyro-betaine ABC transport, encoded by LILAB_RS18595 and LILAB_RS18590 and LILAB_RS18600.
- H2O [cytosol] + ATP [cytosol] + Gly-Cys [extracellular space] => ADP [cytosol] + Phosphate [cytosol] + H+ [cytosol] + Gly-Cys [cytosol]. Gly-Cys ABC transporters (EC 3.A.1.5.-), encoded by LILAB_RS30750 or LILAB_RS17555 or LILAB_RS30755 or LILAB_RS14020 or (LILAB_RS17545 and LILAB_RS33365).
- H2O [cytosol] + ATP [cytosol] + Gly-Gln [extracellular space] => ADP [cytosol] + Phosphate [cytosol] + H+ [cytosol] + Gly-Gln [cytosol]. oligopeptide-transporting ATPase (EC 3.6.3.23, 3.A.1.5.-), encoded by LILAB_RS30750 or LILAB_RS17555 or LILAB_RS30755 or LILAB_RS14020 or (LILAB_RS17545 and LILAB_RS33365).
- H2O [cytosol] + ATP [cytosol] + Vitamin B12r [extracellular space] => ADP [cytosol] + Phosphate [cytosol] + H+ [cytosol] + Vitamin B12r [cytosol]. ATP phosphohydrolase (vitamin B12-importing) (EC 3.6.3.33), encoded by LILAB_RS13410 and LILAB_RS13380 and LILAB_RS13375.
- L-Malate [extracellular space] + Na+ [extracellular space] <=> L-Malate [cytosol] + Na+ [cytosol]. Na+/malate symporter, encoded by LILAB_RS31775.
- H+ [extracellular space] + L-Malate [extracellular space] <=> H+ [cytosol] + L-Malate [cytosol]. Maltose permease MAL31 (EC 2.A.56.-.-), encoded by LILAB_RS31775.
- Arsenate [cytosol] => Arsenate [extracellular space]. Arsenate transporter, encoded by LILAB_RS26950.
- Phosphate [cytosol] + H+ [cytosol] => Phosphate [extracellular space] + H+ [extracellular space]. Inorganic phosphate transporter (EC 2.A.20.-.-), encoded by LILAB_RS18745.
- Zn2+ [cytosol] + H+ [extracellular space] + K+ [extracellular space] <=> Zn2+ [extracellular space] + H+ [cytosol] + K+ [cytosol]. ZN2t4, encoded by LILAB_RS24300.
- H2O [cytosol] + ATP [cytosol] + Gly-Tyr [extracellular space] => ADP [cytosol] + Phosphate [cytosol] + H+ [cytosol] + Gly-Tyr [cytosol]. Gly-Try ABC transporters (EC 3.A.1.5.-), encoded by LILAB_RS30750 or LILAB_RS17555 or LILAB_RS30755 or LILAB_RS14020 or (LILAB_RS17545 and LILAB_RS33365).
- H+ [cytosol] + Na+ [extracellular space] <=> H+ [extracellular space] + Na+ [cytosol]. Proton sodium antiport, encoded by (LILAB_RS27285 and LILAB_RS15680) or LILAB_RS32955 or LILAB_RS32955.
- Co2+ [cytosol] <=> Co2+ [extracellular space]. cobalt transport in/out via permease (no H+), encoded by LILAB_RS23810.
- H2O [cytosol] + ATP [cytosol] + ARSENOBETAINE [extracellular space] => ADP [cytosol] + Phosphate [cytosol] + H+ [cytosol] + ARSENOBETAINE [cytosol]. arsenobetaine transport in via ABC system, encoded by LILAB_RS18595 and LILAB_RS18590 and LILAB_RS18600.
- Cl- [cytosol] <=> Cl- [extracellular space]. chlorideion transport out via diffusion, encoded by LILAB_RS36935 and LILAB_RS03730 and LILAB_RS14805 and LILAB_RS14635.
- 2-Oxoglutarate [extracellular space] + H+ [extracellular space] <=> 2-Oxoglutarate [cytosol] + H+ [cytosol]. Transport of a-ketoglutarate, extracellular (EC 2.A.1.6.-), encoded by LILAB_RS31775.
- H2O [cytosol] + ATP [cytosol] + Ala-Leu [extracellular space] => ADP [cytosol] + Phosphate [cytosol] + H+ [cytosol] + Ala-Leu [cytosol]. oligopeptide-transporting ATPase (EC 3.6.3.23, 3.A.1.5.-), encoded by LILAB_RS30750 or LILAB_RS17555 or LILAB_RS30755 or LILAB_RS14020 or (LILAB_RS17545 and LILAB_RS33365).
- H+ [extracellular space] + K+ [extracellular space] + Cd2+ [cytosol] <=> H+ [cytosol] + K+ [cytosol] + Cd2+ [extracellular space]. cadminum transport out via antiport, encoded by LILAB_RS24300.
- H2O [cytosol] + ATP [cytosol] + gly-asp-L [extracellular space] => ADP [cytosol] + Phosphate [cytosol] + H+ [cytosol] + gly-asp-L [cytosol]. oligopeptide-transporting ATPase (EC 3.6.3.23), encoded by LILAB_RS30750 or LILAB_RS17555 or LILAB_RS30755 or LILAB_RS14020 or (LILAB_RS17545 and LILAB_RS33365).
- H2O [cytosol] + ATP [cytosol] + gly-pro-L [extracellular space] => ADP [cytosol] + Phosphate [cytosol] + H+ [cytosol] + gly-pro-L [cytosol]. Dipeptide transport via ABC system (gly-pro-L) (EC 3.A.1.5.-), encoded by LILAB_RS30750 or LILAB_RS17555 or LILAB_RS30755 or LILAB_RS14020 or (LILAB_RS17545 and LILAB_RS33365).
- Sulfate [extracellular space] + H+ [extracellular space] <=> Sulfate [cytosol] + H+ [cytosol]. sulfate transport in via proton symport (EC 2.A.53.-.-), encoded by LILAB_RS24465 and LILAB_RS24835 and LILAB_RS30360 and LILAB_RS17950.
- 0.5 O2 [cytosol] + 6 H+ [cytosol] + 2 Cytochrome c2+ [cytosol] <=> H2O [cytosol] + 4 H+ [extracellular space] + 2 Cytochrome c3+ [cytosol]. cytochrome-c oxidase (H+/e- = 2) (EC 1.9.3.1), encoded by LILAB_RS15505 and LILAB_RS27140 and LILAB_RS27145 and LILAB_RS15510 and LILAB_RS27150 and LILAB_RS15500.
- H2O [cytosol] + ATP [cytosol] + Gly-Leu [extracellular space] => ADP [cytosol] + Phosphate [cytosol] + H+ [cytosol] + Gly-Leu [cytosol]. Gly-Leu ABC transporters (EC 3.A.1.5.-), encoded by LILAB_RS30750 or LILAB_RS17555 or LILAB_RS30755 or LILAB_RS14020 or (LILAB_RS17545 and LILAB_RS33365).
- H2O [cytosol] + ATP [cytosol] + BIOT [extracellular space] => ADP [cytosol] + Phosphate [cytosol] + H+ [cytosol] + BIOT [cytosol]. Biotin ABC transporter, encoded by LILAB_RS18415.
- O2 [extracellular space] <=> O2 [cytosol]. O2 transport via diffusion, no gene assigned.
- H2O [cytosol] + ATP [cytosol] + Vitamin B12 [extracellular space] => ADP [cytosol] + Phosphate [cytosol] + H+ [cytosol] + Vitamin B12 [cytosol]. Vitamin ABC transport, encoded by LILAB_RS13410 and LILAB_RS13380 and LILAB_RS13375.
- H2O [cytosol] + ATP [cytosol] + gly-glu-L [extracellular space] => ADP [cytosol] + Phosphate [cytosol] + H+ [cytosol] + gly-glu-L [cytosol]. Dipeptide transport via ABC system (gly-glu), encoded by LILAB_RS30750 or LILAB_RS17555 or LILAB_RS30755 or LILAB_RS14020 or (LILAB_RS17545 and LILAB_RS33365).
- H2O [cytosol] + ATP [cytosol] + Ala-Gln [extracellular space] => ADP [cytosol] + Phosphate [cytosol] + H+ [cytosol] + Ala-Gln [cytosol]. oligopeptide-transporting ATPase (EC 3.6.3.23, 3.A.1.5.-), encoded by LILAB_RS30750 or LILAB_RS17555 or LILAB_RS30755 or LILAB_RS14020 or (LILAB_RS17545 and LILAB_RS33365).
- H2O [cytosol] + ATP [cytosol] + met-L-ala-L [extracellular space] => ADP [cytosol] + Phosphate [cytosol] + H+ [cytosol] + met-L-ala-L [cytosol]. Dipeptide transport via ABC system (met-ala) (EC 3.A.1.5.-), encoded by LILAB_RS30750 or LILAB_RS17555 or LILAB_RS30755 or LILAB_RS14020 or (LILAB_RS17545 and LILAB_RS33365).
- H2O [cytosol] + ATP [cytosol] + gly-asn-L [extracellular space] => ADP [cytosol] + Phosphate [cytosol] + H+ [cytosol] + gly-asn-L [cytosol]. Dipeptide transport via ABC system (gly-asn) (EC 3.A.1.5.-), encoded by LILAB_RS30750 or LILAB_RS17555 or LILAB_RS30755 or LILAB_RS14020 or (LILAB_RS17545 and LILAB_RS33365).
- H2O [cytosol] + ATP [cytosol] + Ala-His [extracellular space] => ADP [cytosol] + Phosphate [cytosol] + H+ [cytosol] + Ala-His [cytosol]. oligopeptide-transporting ATPase (EC 3.6.3.23, 3.A.1.5.-), encoded by LILAB_RS30750 or LILAB_RS17555 or LILAB_RS30755 or LILAB_RS14020 or (LILAB_RS17545 and LILAB_RS33365).
- CO2 [extracellular space] <=> CO2 [cytosol]. CO2 transporter via diffusion, no gene assigned.
- 4-Hydroxy-benzylalcohol [cytosol] => 4-Hydroxy-benzylalcohol [extracellular space]. transport of 4-hydroxybenzyl alcohol [extraorganism-cytosol](passive), no gene assigned.
- H2O [cytosol] + ATP [cytosol] + Cu2+ [extracellular space] => ADP [cytosol] + Phosphate [cytosol] + Cu2+ [cytosol] + H+ [cytosol]. Copper transport via ABC system, encoded by LILAB_RS03715 and LILAB_RS35870 and LILAB_RS29055 and LILAB_RS34620 and LILAB_RS00120 and LILAB_RS14810.
- H2O [cytosol] + ATP [cytosol] + Cu2+ [cytosol] => ADP [cytosol] + Phosphate [cytosol] + Cu2+ [extracellular space] + H+ [cytosol]. Copper-transporting ATPase (EC 3.6.3.-, 3.6.3.4, 3.A.3.-.-), encoded by LILAB_RS03715 and LILAB_RS35870 and LILAB_RS29055 and LILAB_RS34620 and LILAB_RS00120 and LILAB_RS14810.
- H2O [cytosol] + ATP [cytosol] + Mg [extracellular space] => ADP [cytosol] + Phosphate [cytosol] + H+ [cytosol] + Mg [cytosol]. Mg2+-importing ATPase (EC 3.6.3.2, 7.2.2.m), no gene assigned.
- Mg [cytosol] <=> Mg [extracellular space]. magnesium transport in/out via permease (no H+) (EC 1.A.35.-.-), encoded by LILAB_RS23810.

Genes: LILAB_RS03715, LILAB_RS35870, LILAB_RS29055, LILAB_RS00120, LILAB_RS14810, LILAB_RS30750, LILAB_RS17555, LILAB_RS30755, LILAB_RS14020, LILAB_RS17545, LILAB_RS33365, LILAB_RS18745, LILAB_RS13570, LILAB_RS13565, LILAB_RS34620, LILAB_RS20600, LILAB_RS15235, LILAB_RS11670, LILAB_RS11665, LILAB_RS03205, LILAB_RS29740, LILAB_RS18595, LILAB_RS18590, LILAB_RS18600, LILAB_RS13410, LILAB_RS13380, LILAB_RS13375, LILAB_RS31775, LILAB_RS26950, LILAB_RS24300, LILAB_RS27285, LILAB_RS15680, LILAB_RS32955, LILAB_RS23810, LILAB_RS36935, LILAB_RS03730, LILAB_RS14805, LILAB_RS14635, LILAB_RS24465, LILAB_RS24835, LILAB_RS30360, LILAB_RS17950, LILAB_RS15505, LILAB_RS27140, LILAB_RS27145, LILAB_RS15510, LILAB_RS27150, LILAB_RS15500, LILAB_RS18415